Fructose and mannose metabolism - Immundisolibacter cernigliae
KEGG pathway gbi00051
Organism: Immundisolibacter cernigliae (Prokaryotes > Bacteria > other Gammaproteobacteria > Immundisolibacter)
Genes are placed on KEGG's reference pathway by orthology. The organism may not use every step.
Class: Metabolism > Carbohydrate metabolism

GDP-Man biosynthesis, Fru-6P => GDP-Man (module M01000, complete in this genome):
Step 1: D-Fructose 6-phosphate <=> D-Mannose 6-phosphate. D-Mannose 6-phosphate <=> D-Fructose 6-phosphate (R00772, EC 5.3.1.8). Catalysed by mannose-1-phosphate guanylyltransferase / mannose-6-phosphate isomerase: PG2T_06275.
Step 2: D-Mannose 6-phosphate <=> D-Mannose 1-phosphate (R01818, EC 5.4.2.8). Catalysed by phosphomannomutase / phosphoglucomutase: PG2T_08055.
Step 3: D-Mannose 1-phosphate => GDP-mannose. GTP + D-Mannose 1-phosphate <=> Diphosphate + GDP-mannose (R00885, EC 2.7.7.13). Catalysed by mannose-1-phosphate guanylyltransferase / mannose-6-phosphate isomerase: PG2T_06275.

GDP-L-Fuc biosynthesis, GDP-Man => GDP-L-Fuc (module M01016, complete in this genome):
Step 1: GDP-mannose => GDP-4-dehydro-6-deoxy-D-mannose. GDP-mannose <=> GDP-4-dehydro-6-deoxy-D-mannose + H2O (R00888, EC 4.2.1.47). Catalysed by GDPmannose 4,6-dehydratase: PG2T_02080.
Step 2: GDP-4-dehydro-6-deoxy-D-mannose => GDP-L-fucose. GDP-L-fucose + NADP+ <=> GDP-4-dehydro-6-deoxy-D-mannose + NADPH + H+ (R05692, EC 1.1.1.271). Catalysed by GDP-L-fucose synthase: PG2T_02070.

Further reactions:
  D-Fructose 1,6-bisphosphate => D-Fructose 6-phosphate. D-Fructose 1,6-bisphosphate + H2O <=> D-Fructose 6-phosphate + Orthophosphate (R00762, EC 3.1.3.11). Catalysed by fructose-1,6-bisphosphatase I: PG2T_11545.
  D-Fructose 1,6-bisphosphate <=> D-Glyceraldehyde 3-phosphate. D-Fructose 1,6-bisphosphate <=> Glycerone phosphate + D-Glyceraldehyde 3-phosphate (R01068, EC 4.1.2.13). Catalysed by fructose-bisphosphate aldolase, class I: PG2T_04750.
  D-Glyceraldehyde 3-phosphate <=> Glycerone phosphate (R01015, EC 5.3.1.1). Catalysed by triosephosphate isomerase (TIM): PG2T_03330.
  D-Fructose 1-phosphate <=> Glycerone phosphate + D-Glyceraldehyde (R02568, EC 4.1.2.13). Catalysed by fructose-bisphosphate aldolase, class I: PG2T_04750.
  L-Fuculose 1-phosphate => (S)-Lactaldehyde + Glycerone phosphate. L-Fuculose 1-phosphate <=> Glycerone phosphate + (S)-Lactaldehyde (R02262, EC 4.1.2.17). Catalysed by L-fuculose-phosphate aldolase: PG2T_11885.

Modules complete in this genome:
  GDP-L-Fuc biosynthesis, GDP-Man => GDP-L-Fuc (M01016)
  GDP-Man biosynthesis, Fru-6P => GDP-Man (M01000)
